A KEGG organism pathway
Organism: Desulfomonile tiedjei (Prokaryotes > Bacteria > Thermodesulfobacteriota > Desulfomonile)
The steps and any description are KEGG's general ones. This genome's genes are matched to them by orthology.

[Reaction sequence 1 (genes listed for only part of it)]
Step 1: Acetyl-CoA + Oxaloacetate <=> Citrate. Citrate + CoA <=> Acetyl-CoA + H2O + Oxaloacetate (R00351, EC 2.3.3.1, 2.3.3.3, 2.3.3.5). Catalysed by citrate synthase: Desti_2613; citrate (Re)-synthase: Desti_1258.
Step 2: Citrate <=> Isocitrate. Citrate <=> cis-Aconitate + H2O (R01325, EC 4.2.1.3). Catalysed by aconitate hydratase: Desti_1767. Then: Isocitrate <=> cis-Aconitate + H2O (R01900, EC 4.2.1.3). Catalysed by aconitate hydratase: Desti_1767. Alternatively: Citrate <=> Isocitrate (R01324, EC 4.2.1.3). Catalysed by aconitate hydratase: Desti_1767.
Step 3: Isocitrate => 2-Oxoglutarate. Isocitrate + NADP+ <=> Oxalosuccinate + NADPH + H+ (R01899, EC 1.1.1.42). Catalysed by isocitrate dehydrogenase: Desti_4253. Then: Oxalosuccinate <=> 2-Oxoglutarate + CO2 (R00268, EC 1.1.1.42). Catalysed by isocitrate dehydrogenase: Desti_4253. Alternatively: Isocitrate + NADP+ <=> 2-Oxoglutarate + CO2 + NADPH + H+ (R00267, EC 1.1.1.42). Catalysed by isocitrate dehydrogenase: Desti_4253.
Step 4: 2-Oxoglutarate + Enzyme N6-(lipoyl)lysine => [Dihydrolipoyllysine-residue succinyltransferase] S-succinyldihydrolipoyllysine. Reaction R00621 then R03316 or R01700. No gene is listed for this step.
Step 5: [Dihydrolipoyllysine-residue succinyltransferase] S-succinyldihydrolipoyllysine <=> Succinyl-CoA + Enzyme N6-(dihydrolipoyl)lysine. Reaction R02570. No gene is listed for this step.
Step 6: Enzyme N6-(dihydrolipoyl)lysine <=> Enzyme N6-(lipoyl)lysine. Enzyme N6-(dihydrolipoyl)lysine + NAD+ <=> Enzyme N6-(lipoyl)lysine + NADH + H+ (R07618, EC 1.8.1.4). Catalysed by dihydrolipoyl dehydrogenase: Desti_0240, Desti_0755, Desti_1340.
  Alternative to steps 4-5: 2-Oxoglutarate <=> Succinyl-CoA. 2 Reduced ferredoxin + Succinyl-CoA + CO2 + 2 H+ <=> 2 Oxidized ferredoxin + 2-Oxoglutarate + CoA (R01197, EC 1.2.7.11, 1.2.7.3). Catalysed by 2-oxoglutarate/2-oxoacid ferredoxin oxidoreductase subunit alpha: Desti_0013, Desti_0692, Desti_0862, Desti_3040, Desti_3759; 2-oxoglutarate/2-oxoacid ferredoxin oxidoreductase subunit beta: Desti_0012, Desti_0693, Desti_0861, Desti_3039, Desti_3758; 2-oxoglutarate ferredoxin oxidoreductase subunit delta: Desti_0014, Desti_3041; 2-oxoglutarate ferredoxin oxidoreductase subunit gamma: Desti_0011, Desti_0860, Desti_3038.
Step 7: Succinyl-CoA <=> Succinate. ATP + Succinate + CoA <=> ADP + Orthophosphate + Succinyl-CoA (R00405, EC 6.2.1.5). Catalysed by succinyl-CoA synthetase alpha subunit: Desti_4048; succinyl-CoA synthetase beta subunit: Desti_4047.
Step 8: Succinate <=> Fumarate. Quinone + Succinate <=> Hydroquinone + Fumarate (R02164, EC 1.3.5.1). Catalysed by succinate dehydrogenase flavoprotein subunit: Desti_2612; succinate dehydrogenase iron-sulfur subunit: Desti_2611; succinate dehydrogenase cytochrome b subunit: Desti_1888; succinate dehydrogenase flavoprotein subunit: Desti_1887; succinate dehydrogenase iron-sulfur subunit: Desti_1890.
Step 9: Fumarate <=> (S)-Malate. (S)-Malate <=> Fumarate + H2O (R01082, EC 4.2.1.2). Catalysed by fumarate hydratase subunit alpha: Desti_1892, Desti_5539; fumarate hydratase subunit beta: Desti_5538; fumarate hydratase, class II: Desti_3757.
Step 10: (S)-Malate <=> Oxaloacetate. (S)-Malate + NAD+ <=> Oxaloacetate + NADH + H+ (R00342, EC 1.1.1.37). Catalysed by malate dehydrogenase: Desti_3839.

[Reaction sequence 2]
Step 1: Pyruvate + Thiamin diphosphate => 2-(alpha-Hydroxyethyl)thiamine diphosphate. Pyruvate + Thiamin diphosphate <=> 2-(alpha-Hydroxyethyl)thiamine diphosphate + CO2 (R00014, EC 1.2.4.1). Catalysed by pyruvate dehydrogenase E1 component subunit alpha: Desti_1343; pyruvate dehydrogenase E1 component subunit beta: Desti_1342.
Step 2: 2-(alpha-Hydroxyethyl)thiamine diphosphate + Enzyme N6-(lipoyl)lysine <=> [Dihydrolipoyllysine-residue acetyltransferase] S-acetyldihydrolipoyllysine + Thiamin diphosphate (R03270, EC 1.2.4.1). Catalysed by pyruvate dehydrogenase E1 component subunit alpha: Desti_1343; pyruvate dehydrogenase E1 component subunit beta: Desti_1342.
Step 3: [Dihydrolipoyllysine-residue acetyltransferase] S-acetyldihydrolipoyllysine <=> Acetyl-CoA + Enzyme N6-(dihydrolipoyl)lysine. Acetyl-CoA + Enzyme N6-(dihydrolipoyl)lysine <=> CoA + [Dihydrolipoyllysine-residue acetyltransferase] S-acetyldihydrolipoyllysine (R02569, EC 2.3.1.12). Catalysed by pyruvate dehydrogenase E2 component (dihydrolipoyllysine-residue acetyltransferase): Desti_0756, Desti_1341.
  Alternative to steps 1-3: Pyruvate => Acetyl-CoA. Pyruvate + CoA + NAD+ <=> Acetyl-CoA + CO2 + NADH + H+ (R00209, EC 1.2.1.104). Catalysed by pyruvate dehydrogenase E1 component subunit alpha: Desti_1343; pyruvate dehydrogenase E1 component subunit beta: Desti_1342; dihydrolipoyl dehydrogenase: Desti_0240, Desti_0755, Desti_1340; pyruvate dehydrogenase E2 component (dihydrolipoyllysine-residue acetyltransferase): Desti_0756, Desti_1341. Alternatively: 2 Reduced ferredoxin + Acetyl-CoA + CO2 + 2 H+ <=> 2 Oxidized ferredoxin + Pyruvate + CoA (R01196, EC 1.2.7.1, 1.2.7.11). Catalysed by pyruvate ferredoxin oxidoreductase alpha subunit: Desti_2541, Desti_5625; pyruvate ferredoxin oxidoreductase beta subunit: Desti_2540, Desti_5626; pyruvate ferredoxin oxidoreductase delta subunit: Desti_2542, Desti_5624; pyruvate ferredoxin oxidoreductase gamma subunit: Desti_2543, Desti_5623; 2-oxoglutarate/2-oxoacid ferredoxin oxidoreductase subunit alpha: Desti_0013, Desti_0692, Desti_0862, Desti_3040, Desti_3759; 2-oxoglutarate/2-oxoacid ferredoxin oxidoreductase subunit beta: Desti_0012, Desti_0693, Desti_0861, Desti_3039, Desti_3758.
Step 4: Enzyme N6-(dihydrolipoyl)lysine <=> Enzyme N6-(lipoyl)lysine. Reaction R07618 (Desti_0240, Desti_0755, Desti_1340), as in step 6 of reaction sequence 1.

[Further reactions]
  Oxaloacetate => Phosphoenolpyruvate. GTP + Oxaloacetate <=> GDP + Phosphoenolpyruvate + CO2 (R00431, EC 4.1.1.32). Catalysed by phosphoenolpyruvate carboxykinase (GTP): Desti_0357.
  Oxaloacetate => Phosphoenolpyruvate. ITP + Oxaloacetate <=> IDP + Phosphoenolpyruvate + CO2 (R00726, EC 4.1.1.32). Catalysed by phosphoenolpyruvate carboxykinase (GTP): Desti_0357.
  Pyruvate => Oxaloacetate. ATP + Pyruvate + HCO3- <=> ADP + Orthophosphate + Oxaloacetate (R00344, EC 6.4.1.1). Catalysed by pyruvate carboxylase subunit B: Desti_2355.

The pathway described above: Citrate cycle (TCA cycle) - Desulfomonile tiedjei
KEGG pathway dti00020
Class: Metabolism > Carbohydrate metabolism

[Modules complete in this genome]
  Citrate cycle, first carbon oxidation, oxaloacetate => 2-oxoglutarate (M00010)
  Citrate cycle, second carbon oxidation, 2-oxoglutarate => oxaloacetate (M00011)
  Citrate cycle (TCA cycle, Krebs cycle) (M00009)
  Pyruvate oxidation, pyruvate => acetyl-CoA (M00307)
